EMBL GEMs Donghicola eburneus DSM 29127: Transport
Organism: Donghicola eburneus DSM 29127
67 reactions and 57 genes.
The model file names no subsystems; reactions are grouped by the subsystem or pathway that their identifiers have in BiGG, VMH, KEGG or MetaCyc, so a group may be only a fragment of its pathway.

- H+ [extracellular space] + 2-Phosphoglycolate [extracellular space] ⇌ 2-Phosphoglycolate [cytosol] + H+ [cytosol]. 2 Phosphoglycolate transport inout via proton symport, no gene assigned.
- 3'-AMP [extracellular space] + H+ [extracellular space] ⇌ H+ [cytosol] + 3'-AMP [cytosol]. 3  AMP transport inout via proton symport, no gene assigned.
- 3'-cmp [extracellular space] + H+ [extracellular space] ⇌ H+ [cytosol] + 3'-cmp [cytosol]. 3  CMP transport in via proton symport, no gene assigned.
- 3'-GMP [extracellular space] + H+ [extracellular space] ⇌ H+ [cytosol] + 3'-GMP [cytosol]. Guanosine 3  phsophate transport inout via proton symport, no gene assigned.
- 3'-UMP [extracellular space] + H+ [extracellular space] ⇌ H+ [cytosol] + 3'-UMP [cytosol]. 3  UMP transport in via proton symport, no gene assigned.
- L Arabinitol [extracellular space] ⇌ L Arabinitol [cytosol]. L arabinitol transport via passive diffusion, no gene assigned.
- L-Arabinose [extracellular space] + H+ [extracellular space] ⇌ L-Arabinose [cytosol] + H+ [cytosol]. L-arabinose transport via proton symport, no gene assigned.
- R R 2 3 Butanediol [cytosol] ⇌ R R 2 3 Butanediol [extracellular space]. R R  butanediol transport, no gene assigned.
- Cadmium [cytosol] + H+ [extracellular space] + Potassium [extracellular space] → H+ [cytosol] + Potassium [cytosol] + Cadmium [extracellular space]. Cadminum transport out via antiport, encoded by WP_009807987.1.
- ATP [cytosol] + H2O [cytosol] + Choline sulfate [extracellular space] → ADP [cytosol] + H+ [cytosol] + Phosphate [cytosol] + Choline sulfate [cytosol]. Choline sulfate transport in via ABC system, no gene assigned.
- Citrate [extracellular space] + H+ [extracellular space] + Nickel [extracellular space] → Citrate [cytosol] + H+ [cytosol] + Nickel [cytosol]. Citrate transport in via Ni complex, no gene assigned.
- ATP [cytosol] + Cu2+ [cytosol] + H2O [cytosol] → ADP [cytosol] + H+ [cytosol] + Phosphate [cytosol] + Cu2+ [extracellular space]. Copper export via ATPase (EC 3.6.3.4), encoded by WP_058123748.1.
- D-Alanine [extracellular space] + H+ [extracellular space] ⇌ D-Alanine [cytosol] + H+ [cytosol]. D-alanine transport via proton symport, encoded by WP_072704698.1 or WP_092464477.1.
- H+ [extracellular space] + Dextrin [extracellular space] → H+ [cytosol] + Dextrin [cytosol]. Dextrin transport in via proton symport, no gene assigned.
- H+ [extracellular space] + D-Serine [extracellular space] ⇌ H+ [cytosol] + D-Serine [cytosol]. D-serine transport via proton symport, encoded by WP_092464477.1.
- 1-deoxy-D-xylulose [extracellular space] ⇌ 1-deoxy-D-xylulose [periplasm]. 1-deoxy-d-xyluose transport, no gene assigned.
- ATP [cytosol] + H2O [cytosol] + Fe2+ [extracellular space] → ADP [cytosol] + Fe2+ [cytosol] + H+ [cytosol] + Phosphate [cytosol]. Iron (II) transport via ABC system, encoded by WP_072706751.1.
- H+ [extracellular space] + Folate [extracellular space] ⇌ H+ [cytosol] + Folate [cytosol]. Folate transport via proton simport, no gene assigned.
- Phosphoenolpyruvate [cytosol] + D-Fructose [extracellular space] → D-Fructose 1-phosphate [cytosol] + Pyruvate [cytosol]. D-fructose transport via PEP:Pyr PTS, encoded by WP_072708695.1.
- Fumarate [extracellular space] + H+ [extracellular space] ⇌ Fumarate [cytosol] + H+ [cytosol]. Fumarate reversible transport via symport, encoded by WP_072706788.1.
- 2 Phosphate [cytosol] + D-Glucose 1-phosphate [extracellular space] → D-Glucose 1-phosphate [cytosol] + 2 Phosphate [extracellular space]. Glucose 1 phosphate transport via phosphate antiport, no gene assigned.
- D-Galactonate [extracellular space] + H+ [extracellular space] ⇌ D-Galactonate [cytosol] + H+ [cytosol]. D-galactonate transport via proton symport, reversible, no gene assigned.
- H+ [extracellular space] + D Galactarate [extracellular space] → H+ [cytosol] + D Galactarate [cytosol]. Galactarate transport in via proton symport, no gene assigned.
- ATP [cytosol] + H2O [cytosol] + D-Glucose [extracellular space] → ADP [cytosol] + D-Glucose [cytosol] + H+ [cytosol] + Phosphate [cytosol]. D-glucose transport via ABC system (EC 3.6.3.17), encoded by WP_072706289.1 and WP_092464704.1 and WP_092465147.1.
- D-Glucuronate [extracellular space] + H+ [extracellular space] ⇌ D-Glucuronate [cytosol] + H+ [cytosol]. D-glucuronate transport via proton symport, reversible, no gene assigned.
- ATP [cytosol] + H2O [cytosol] + L-Glutamate [extracellular space] → ADP [cytosol] + L-Glutamate [cytosol] + H+ [cytosol] + Phosphate [cytosol]. L-glutamate transport via ABC system (EC 3.6.3.21), encoded by WP_092465254.1 and WP_092465256.1.
- L-Glutamate [extracellular space] + H+ [extracellular space] ⇌ L-Glutamate [cytosol] + H+ [cytosol]. L glutamate transport via proton symport  reversible, encoded by WP_072706788.1.
- ATP [cytosol] + H2O [cytosol] + Beta-1,3/1,4-glucan (Barley, n=6, Glc beta1->3,4 Glc) [extracellular space] → ADP [cytosol] + H+ [cytosol] + Phosphate [cytosol] + Beta-1,3/1,4-glucan (Barley, n=6, Glc beta1->3,4 Glc) [cytosol]. Glucan transport via ATP transporter, no gene assigned.
- ATP [cytosol] + H2O [cytosol] + Beta-1,3/1,4-glucan (Barley, n=4, Glc beta1->3,4 Glc) [extracellular space] → ADP [cytosol] + H+ [cytosol] + Phosphate [cytosol] + Beta-1,3/1,4-glucan (Barley, n=4, Glc beta1->3,4 Glc) [cytosol]. Glucan transport via ATP transporter, no gene assigned.
- L-Glutamate [extracellular space] + Sodium [extracellular space] → L-Glutamate [cytosol] + Sodium [cytosol]. Na+/glutamate symport, encoded by WP_072706788.1.
- ATP [cytosol] + H2O [cytosol] + Glycine [periplasm] → ADP [cytosol] + Glycine [cytosol] + H+ [cytosol] + Phosphate [cytosol]. Glycine transport via ABC system, encoded by (WP_072708007.1 and WP_072708009.1 and WP_072708011.1 and WP_072708013.1) or (WP_072706475.1 and WP_072706476.1 and WP_072706478.1 and WP_072706479.1 and WP_092464423.1).
- Glycine betaine [extracellular space] + H+ [extracellular space] ⇌ Glycine betaine [cytosol] + H+ [cytosol]. Glycine betaine transport via proton symport, reversible, encoded by WP_072707713.1.
- ATP [cytosol] + H2O [cytosol] + Glycerol 3-phosphate [extracellular space] → ADP [cytosol] + Glycerol 3-phosphate [cytosol] + H+ [cytosol] + Phosphate [cytosol]. Sn-Glycerol 3-phosphate transport via ABC system (EC 3.6.3.20), encoded by WP_092464698.1 and WP_092464700.1 and WP_092464702.1 and WP_092464704.1.
- H+ [periplasm] + Hexadecanoate (n-C16:0) [periplasm] → H+ [cytosol] + Hexadecanoate (n-C16:0) [cytosol]. Hexadecanoate transport via proton symport, encoded by WP_092465406.1.
- ATP [cytosol] + H2O [cytosol] + Hexanesulfonate [extracellular space] → ADP [cytosol] + H+ [cytosol] + Phosphate [cytosol] + Hexanesulfonate [cytosol]. Hexanesulfonate transport via ABC system, no gene assigned.
- Indole 3 acetaldehyde [cytosol] ⇌ Indole 3 acetaldehyde [extracellular space]. Indoleacetaldehyde transport  extracellular, no gene assigned.
- H+ [extracellular space] + Myo-Inositol [extracellular space] ⇌ H+ [cytosol] + Myo-Inositol [cytosol]. Inositol transport in via proton symport, no gene assigned.
- Potassium [extracellular space] → Potassium [cytosol]. Potassium transport via uniport (facilitated diffusion), encoded by WP_083595753.1.
- ATP [cytosol] + H2O [cytosol] + Laminaribiose [extracellular space] → ADP [cytosol] + H+ [cytosol] + Phosphate [cytosol] + Laminaribiose [cytosol]. Laminoribiose transport via ABC-transporter, no gene assigned.
- L-Lysine [cytosol] + H+ [extracellular space] → H+ [cytosol] + L-Lysine [extracellular space]. L lysine transport out via proton antiport reversible, encoded by WP_092464692.1.
- H+ [extracellular space] + D-Malate [extracellular space] → H+ [cytosol] + D-Malate [cytosol]. D malate transport in via proton symport, no gene assigned.
- H+ [extracellular space] + L-Malate [extracellular space] ⇌ H+ [cytosol] + L-Malate [cytosol]. L malate reversible transport via proton symport, encoded by WP_072706788.1.
- ATP [cytosol] + H2O [cytosol] + Maltose [extracellular space] → ADP [cytosol] + H+ [cytosol] + Maltose [cytosol] + Phosphate [cytosol]. Maltose transport via ABC system (EC 3.6.3.19), encoded by WP_072706289.1 and WP_092464704.1 and WP_092465147.1.
- ATP [cytosol] + H2O [cytosol] + Maltoheptaose [extracellular space] → ADP [cytosol] + H+ [cytosol] + Maltoheptaose [cytosol] + Phosphate [cytosol]. MALTHPabc, encoded by WP_072706289.1 and WP_092464704.1 and WP_092465147.1.
- H+ [extracellular space] + D-Mannose 1-phosphate [extracellular space] ⇌ H+ [cytosol] + D-Mannose 1-phosphate [cytosol]. MAN1P transport inout via proton symport, no gene assigned.
- Magnesium [extracellular space] → Magnesium [cytosol]. Magnesium transport in/out via permease (no H+), encoded by WP_072708146.1 or WP_092463939.1.
- H+ [periplasm] + Ammonium [periplasm] → H+ [cytosol] + Ammonium [cytosol]. Ammonia ireversible transport (periplasm), encoded by WP_072705837.1 or WP_072708844.1.
- H+ [periplasm] + Undecaprenyl diphosphate galactose-rhamnose-mannose-abequose-acetyl [cytosol] → H+ [cytosol] + Undecaprenyl diphosphate galactose-rhamnose-mannose-abequose-acetyl [periplasm]. O-antigen unit (O5) translocase, no gene assigned.
- Undecaprenyl diphosphate galactose-rhamnose-mannose-abequose-acetyl [periplasm] → Undecaprenyl diphosphate galactose-rhamnose-mannose-abequose-acetyl [extracellular space]. O-antigen unit (O5) translocase, no gene assigned.
- H+ [periplasm] + Octadecanoate (n-C18:0) [periplasm] → H+ [cytosol] + Octadecanoate (n-C18:0) [cytosol]. Octadecanoate transport via proton symport, encoded by WP_092464169.1.
- H+ [periplasm] + Octadecenoate (n-C18:1) [periplasm] → H+ [cytosol] + Octadecenoate (n-C18:1) [cytosol]. Octadecenoate transport via proton symport, encoded by WP_092464169.1.
- ATP [cytosol] + H2O [cytosol] + Phosphate [extracellular space] → ADP [cytosol] + H+ [cytosol] + 2 Phosphate [cytosol]. Phosphate transport via ABC system (EC 3.6.3.27), encoded by WP_072706463.1 or (WP_072706463.1 and WP_072706465.1 and WP_072706466.1 and WP_092464408.1).
- ATP [cytosol] + H2O [cytosol] + Putrescine [extracellular space] → ADP [cytosol] + H+ [cytosol] + Phosphate [cytosol] + Putrescine [cytosol]. Putrescine transport via ABC system (EC 3.6.3.31), encoded by WP_072708872.1 and WP_072708874.1 and WP_072708876.1 and WP_072708878.1.
- H+ [extracellular space] + Raffinose [extracellular space] → H+ [cytosol] + Raffinose [cytosol]. Raffinose transport in via proton symport, no gene assigned.
- ATP [cytosol] + H2O [cytosol] + D-Ribose [extracellular space] → ADP [cytosol] + H+ [cytosol] + Phosphate [cytosol] + D-Ribose [cytosol]. D-ribose transport via ABC system (EC 3.6.3.17), encoded by WP_072706289.1 and WP_092464704.1 and WP_092465147.1.
- ATP [cytosol] + H2O [cytosol] + L-Serine [periplasm] → ADP [cytosol] + H+ [cytosol] + Phosphate [cytosol] + L-Serine [cytosol]. L-serine transport via ABC system (periplasm), encoded by WP_072706475.1 and WP_072706476.1 and WP_072706478.1 and WP_072706479.1 and WP_092464423.1.
- H+ [extracellular space] + Sulfate [extracellular space] → H+ [cytosol] + Sulfate [cytosol]. Sulfate transport in via proton symport, encoded by WP_072706078.1 or WP_072708221.1.
- Sulfur [extracellular space] ⇌ Sulfur [cytosol]. Sulfur diffusion, spontaneous (no gene).
- ATP [cytosol] + H2O [cytosol] + Sucrose [periplasm] → ADP [cytosol] + H+ [cytosol] + Phosphate [cytosol] + Sucrose [cytosol]. Sucrose ABC transporter (periplasm), encoded by WP_072706737.1 and WP_072706738.1 and WP_072706771.1 and WP_092465149.1.
- Succinate [cytosol] + L-tartrate [extracellular space] ⇌ L-tartrate [cytosol] + Succinate [extracellular space]. Tartrate/succinate antiporter, no gene assigned.
- ATP [cytosol] + H2O [cytosol] + Taurine [extracellular space] → ADP [cytosol] + H+ [cytosol] + Phosphate [cytosol] + Taurine [cytosol]. Taurine transport via ABC system (EC 3.6.3.36), encoded by WP_072706893.1 and WP_072706894.1 and WP_072706895.1.
- ATP [cytosol] + H2O [cytosol] + Trehalose [extracellular space] → ADP [cytosol] + H+ [cytosol] + Phosphate [cytosol] + Trehalose [cytosol]. Trehalose  transport via ABC system, encoded by WP_072706289.1 and WP_092464704.1 and WP_092465147.1.
- H+ [extracellular space] + Xanthine [extracellular space] → H+ [cytosol] + Xanthine [cytosol]. Xanthine transport in via proton symport, encoded by WP_072708217.1.
- ATP [cytosol] + H2O [cytosol] + Xylotriose [extracellular space] → ADP [cytosol] + H+ [cytosol] + Phosphate [cytosol] + Xylotriose [cytosol]. Xylotriose ABC transport, no gene assigned.
- ATP [cytosol] + H2O [cytosol] + D-Xylose [extracellular space] → ADP [cytosol] + H+ [cytosol] + Phosphate [cytosol] + D-Xylose [cytosol]. D-xylose transport via ABC system, encoded by (WP_072706289.1 and WP_092464704.1 and WP_092465147.1) or (WP_072706413.1 and WP_072706414.1 and WP_072706415.1) or (WP_092465033.1 and WP_092465073.1 and WP_092465237.1).
- ATP [cytosol] + H2O [cytosol] + Xylobiose [extracellular space] → ADP [cytosol] + H+ [cytosol] + Phosphate [cytosol] + Xylobiose [cytosol]. Xylobiose ABC transport, no gene assigned.
- Zinc [cytosol] + H+ [extracellular space] + Potassium [extracellular space] → H+ [cytosol] + Potassium [cytosol] + Zinc [extracellular space]. Zinc transport out via antiport, encoded by WP_009807987.1.

Genes: WP_009807987.1, WP_058123748.1, WP_072704698.1, WP_092464477.1, WP_072706751.1, WP_072708695.1, WP_072706788.1, WP_072706289.1, WP_092464704.1, WP_092465147.1, WP_092465254.1, WP_092465256.1, WP_072708007.1, WP_072708009.1, WP_072708011.1, WP_072708013.1, WP_072706475.1, WP_072706476.1, WP_072706478.1, WP_072706479.1, WP_092464423.1, WP_072707713.1, WP_092464698.1, WP_092464700.1, WP_092464702.1, WP_092465406.1, WP_083595753.1, WP_092464692.1, WP_072708146.1, WP_092463939.1, WP_072705837.1, WP_072708844.1, WP_092464169.1, WP_072706463.1, WP_072706465.1, WP_072706466.1, WP_092464408.1, WP_072708872.1, WP_072708874.1, WP_072708876.1, WP_072708878.1, WP_072706078.1, WP_072708221.1, WP_072706737.1, WP_072706738.1, WP_072706771.1, WP_092465149.1, WP_072706893.1, WP_072706894.1, WP_072706895.1, WP_072708217.1, WP_072706413.1, WP_072706414.1, WP_072706415.1, WP_092465033.1, WP_092465073.1, WP_092465237.1